A KEGG organism pathway
Organism: Pseudomonas marincola (Prokaryotes > Bacteria > other Gammaproteobacteria > Pseudomonas)
The steps and any description are KEGG's general ones. This genome's genes are matched to them by orthology.
Only part of this genome's gene assignments is listed here.

Reactions
* D-Glucose 1-phosphate => UDP-glucose. UTP + D-Glucose 1-phosphate <=> Diphosphate + UDP-glucose (R00289, EC 2.7.7.9). Catalysed by UTP--glucose-1-phosphate uridylyltransferase: galU (PMYSY11_2230).
* 2,5-Dioxopentanoate => 2-Oxoglutarate. 2,5-Dioxopentanoate + NAD+ + H2O <=> 2-Oxoglutarate + NADH + H+ (R11768, EC 1.2.1.-). Catalysed by alpha-ketoglutaric semialdehyde dehydrogenase: gucD (PMYSY11_1251).
* D-Ribulose 5-phosphate <=> D-Xylulose 5-phosphate (R01529, EC 5.1.3.1). Catalysed by ribulose-phosphate 3-epimerase: rpe (PMYSY11_0658).

Name of this pathway: Pentose and glucuronate interconversions - Pseudomonas marincola
KEGG pathway pmao00040
Class: Metabolism > Carbohydrate metabolism
